Cysteine and methionine metabolism - Xanthomonas bundabergensis
KEGG pathway xbn00270
Organism: Xanthomonas bundabergensis (Prokaryotes > Bacteria > other Gammaproteobacteria > Xanthomonas)
Projected from a reference pathway through KEGG orthologs, so not all of it need apply to this organism.
Only part of this genome's gene assignments is listed here.
Class: Metabolism > Amino acid metabolism

[Methionine biosynthesis, aspartate => homoserine => methionine (module M00017, partly present)]
(1) L-Aspartate => 4-Phospho-L-aspartate. ATP + L-Aspartate <=> ADP + 4-Phospho-L-aspartate (R00480, EC 2.7.2.4). Catalysed by bifunctional aspartokinase / homoserine dehydrogenase 1: thrA (AB3X10_12555); bifunctional diaminopimelate decarboxylase / aspartate kinase: AB3X10_07425.
(2) 4-Phospho-L-aspartate => L-Aspartate 4-semialdehyde. Reaction R02291.
(3) L-Aspartate 4-semialdehyde <=> L-Homoserine. L-Homoserine + NAD+ <=> L-Aspartate 4-semialdehyde + NADH + H+ (R01773, EC 1.1.1.3). Catalysed by bifunctional aspartokinase / homoserine dehydrogenase 1: thrA. Alternatively: L-Homoserine + NADP+ <=> L-Aspartate 4-semialdehyde + NADPH + H+ (R01775, EC 1.1.1.3). Catalysed by bifunctional aspartokinase / homoserine dehydrogenase 1: thrA.
(4) L-Homoserine <=> O-Succinyl-L-homoserine. Succinyl-CoA + L-Homoserine <=> CoA + O-Succinyl-L-homoserine (R01777, EC 2.3.1.46). Catalysed by homoserine O-acetyltransferase/O-succinyltransferase: AB3X10_13955.
(5) O-Succinyl-L-homoserine => L-Cystathionine. O-Succinyl-L-homoserine + L-Cysteine <=> L-Cystathionine + Succinate (R03260, EC 2.5.1.48). Catalysed by cystathionine gamma-synthase: AB3X10_06810.
(6) From the product of step 3: L-Homoserine => O-Phospho-L-homoserine. Reaction R01771.
(7) O-Phospho-L-homoserine => L-Cystathionine. Reaction R13363.
(8) L-Cystathionine => L-Homocysteine. Reaction R01286.
(9) L-Homocysteine => L-Methionine. 5-Methyltetrahydrofolate + L-Homocysteine <=> Tetrahydrofolate + L-Methionine (R00946, EC 2.1.1.13). Catalysed by 5-methyltetrahydrofolate--homocysteine methyltransferase: metH (AB3X10_10140). Alternatively: 5-Methyltetrahydropteroyltri-L-glutamate + L-Homocysteine <=> Tetrahydropteroyltri-L-glutamate + L-Methionine (R04405, EC 2.1.1.14). Catalysed by 5-methyltetrahydropteroyltriglutamate--homocysteine methyltransferase: metE (AB3X10_21735).

[Methionine degradation (module M00035, partly present)]
(1) L-Methionine => S-Adenosyl-L-methionine. Orthophosphate + Diphosphate + S-Adenosyl-L-methionine <=> ATP + L-Methionine + H2O (R00177, EC 2.5.1.6). Catalysed by S-adenosylmethionine synthetase: metK (AB3X10_18400).
(2) S-Adenosyl-L-methionine => S-Adenosyl-L-homocysteine. Reaction R04858.
(3) S-Adenosyl-L-homocysteine => L-Homocysteine. S-Adenosyl-L-homocysteine + H2O <=> Adenosine + L-Homocysteine (R00192, EC 3.13.2.1). Catalysed by adenosylhomocysteinase: ahcY (AB3X10_18435).
(4) L-Serine + L-Homocysteine => L-Cystathionine. L-Serine + L-Homocysteine <=> L-Cystathionine + H2O (R01290, EC 4.2.1.22). Catalysed by cystathionine beta-synthase: AB3X10_19175.

[Further reactions]
  S-Adenosyl-L-methionine => S-Adenosylmethioninamine. S-Adenosyl-L-methionine + H+ <=> S-Adenosylmethioninamine + CO2 (R00178, EC 4.1.1.50). Catalysed by S-adenosylmethionine decarboxylase: speD (AB3X10_20770).
  5'-Methylthioadenosine => S-Methyl-5-thio-D-ribose 1-phosphate. 5'-Methylthioadenosine + Orthophosphate <=> Adenine + S-Methyl-5-thio-D-ribose 1-phosphate (R01402, EC 2.4.2.28). Catalysed by purine-nucleoside/S-methyl-5'-thioadenosine phosphorylase / adenosine deaminase: pgeF (AB3X10_05830).
  S-Methyl-5-thio-D-ribose 1-phosphate <=> S-Methyl-5-thio-D-ribulose 1-phosphate (R04420, EC 5.3.1.23). Catalysed by methylthioribose-1-phosphate isomerase: mtnA (AB3X10_10365).
  S-Methyl-5-thio-D-ribulose 1-phosphate => 2,3-Diketo-5-methylthiopentyl-1-phosphate. S-Methyl-5-thio-D-ribulose 1-phosphate <=> 2,3-Diketo-5-methylthiopentyl-1-phosphate + H2O (R07392, EC 4.2.1.109). Catalysed by methylthioribulose-1-phosphate dehydratase: AB3X10_12455.
  2,3-Diketo-5-methylthiopentyl-1-phosphate => 1,2-Dihydroxy-5-(methylthio)pent-1-en-3-one. 2,3-Diketo-5-methylthiopentyl-1-phosphate + H2O <=> 1,2-Dihydroxy-5-(methylthio)pent-1-en-3-one + Orthophosphate (R07395, EC 3.1.3.77). Catalysed by enolase-phosphatase E1: mtnC (AB3X10_12465).
  O-Acetyl-L-serine + Hydrogen sulfide => L-Cysteine. O-Acetyl-L-serine + Hydrogen sulfide <=> L-Cysteine + Acetate (R00897, EC 2.5.1.47). Catalysed by cysteine synthase: cysK (AB3X10_05490).
  L-Homocysteine => L-Methionine. S-Methyl-L-methionine + L-Homocysteine <=> 2 L-Methionine (R11063, EC 2.1.1.10). Catalysed by homocysteine S-methyltransferase: mmuM (AB3X10_15235).
  L-Homoserine => O-Acetyl-L-homoserine. Acetyl-CoA + L-Homoserine <=> CoA + O-Acetyl-L-homoserine (R01776, EC 2.3.1.31). Catalysed by homoserine O-acetyltransferase/O-succinyltransferase: AB3X10_13955.
  O-Acetyl-L-homoserine => L-Homocysteine. O-Acetyl-L-homoserine + Thiosulfate + Thioredoxin + H+ <=> L-Homocysteine + Sulfite + Thioredoxin disulfide + Acetate (R02026). Catalysed by cystathionine gamma-synthase: AB3X10_06810.
  O-Acetyl-L-homoserine => L-Cystathionine. O-Acetyl-L-homoserine + L-Cysteine <=> L-Cystathionine + Acetate (R03217, EC 2.5.1.48). Catalysed by cystathionine gamma-synthase: AB3X10_06810.
  O-Succinyl-L-homoserine => 2-Oxobutanoate. O-Succinyl-L-homoserine + H2O <=> 2-Oxobutanoate + Succinate + Ammonia (R00999, EC 2.5.1.48). Catalysed by cystathionine gamma-synthase: AB3X10_06810.
  (S)-2-Aminobutanoate => gamma-L-Glutamyl-L-2-aminobutyrate. ATP + L-Glutamate + (S)-2-Aminobutanoate <=> ADP + Orthophosphate + gamma-L-Glutamyl-L-2-aminobutyrate (R10993, EC 6.3.2.2). Catalysed by glutamate---cysteine ligase: AB3X10_04180.
  O-Succinyl-L-homoserine => L-Homocysteine. O-Succinyl-L-homoserine + Hydrogen sulfide <=> L-Homocysteine + Succinate (R01288, EC 2.5.1.48). Catalysed by cystathionine gamma-synthase: AB3X10_06810.
  Mercaptopyruvate => Pyruvate. Mercaptopyruvate + Thioredoxin <=> Hydrogen sulfide + Pyruvate + Thioredoxin disulfide (R03105, EC 2.8.1.2). Catalysed by thiosulfate/3-mercaptopyruvate sulfurtransferase: AB3X10_08690, AB3X10_18825.
  L-Cysteine <=> D-Cysteine (R00903, EC 5.1.1.10). Catalysed by amino-acid racemase: AB3X10_12610.
  O-Phospho-L-serine <=> 3-Phosphonooxypyruvate. O-Phospho-L-serine + 2-Oxoglutarate <=> 3-Phosphonooxypyruvate + L-Glutamate (R04173, EC 2.6.1.52). Catalysed by phosphoserine aminotransferase: serC (AB3X10_10490).
  3-Phosphonooxypyruvate <=> 3-Phospho-D-glycerate. 3-Phospho-D-glycerate + NAD+ <=> 3-Phosphonooxypyruvate + NADH + H+ (R01513, EC 1.1.1.95). Catalysed by D-3-phosphoglycerate dehydrogenase / 2-oxoglutarate reductase: serA (AB3X10_12430).
  O-Phospho-L-serine => L-Cysteine. O-Phospho-L-serine + Hydrogen sulfide <=> L-Cysteine + Orthophosphate (R07274, EC 2.5.1.47). Catalysed by cysteine synthase: cysK.

[Modules complete in this genome]
  Methionine salvage pathway (M00034)
